Oxidative phosphorylation in Cynara cardunculus var. scolymus

Class: Energy metabolism. Proteins placed by automatic annotation (unreviewed entries).

Member: cytochrome-c oxidase (EC 7.1.1.9). Genes: Ccrd_010223 (A0A103YLM2), Ccrd_024758 (A0A118JSE3), Ccrd_009667 (A0A118K798)
  4 Fe(II)-[cytochrome c] + O2 + 8 H(+)(in) = 4 Fe(III)-[cytochrome c] + 2 H2O + 4 H(+)(out) [RHEA:11436]
